Organism: Lotus japonicus
Source: MapMan bin assignment (PLAZA 5.0)

Genes assigned to this bin (2):
- Lj3g0001853
- Lj3g0005082

MapMan bin: RNA biosynthesis > transcriptional regulation > Homeobox  transcription factor superfamily > transcription factor (NDX)
Identifier: 15.5.3.11
Parent bin: RNA biosynthesis > transcriptional regulation > Homeobox  transcription factor superfamily
